Pantothenate/CoA biosynthesis in Methylotuvimicrobium alcaliphilum 20Z

Genome GCF_000968535.2 (Gammaproteobacteria); 7 of 13 orthologous groups present.

- PanB, Ketopantoate hydroxymethyltransferase (COG0413; EC 2.1.2.11): MEALZ_RS03245 (WP_014147168.1, 272 aa)
  (6R)-5,10-methylene-5,6,7,8-tetrahydrofolate + 3-methyl-2-oxobutanoate + H2O = 2-dehydropantoate + (6S)-5,6,7,8-tetrahydrofolate
- PanE, Ketopantoate reductase (COG1893; EC 1.1.1.169): MEALZ_RS03750 (WP_014147275.1, 313 aa), MEALZ_RS05630 (WP_046061012.1, 260 aa)
  (R)-pantoate + NADP(+) = 2-dehydropantoate + NADPH + H(+)
- PanD, Aspartate 1-decarboxylase (COG0853; EC 4.1.1.11): MEALZ_RS03235 (WP_046060959.1, 126 aa)
  L-aspartate + H(+) = beta-alanine + CO2
- PanC, Pantothenate synthetase (pantoate--beta-alanine ligase, AMP-forming) (COG0414; EC 6.3.2.1): MEALZ_RS03240 (WP_014147167.1, 285 aa)
  (R)-pantoate + beta-alanine + ATP = (R)-pantothenate + AMP + diphosphate + H(+)
- CoaBC, Phosphopantothenoylcysteine synthetase (COG0452; EC 4.1.1.36;EC 6.3.2.5): MEALZ_RS00680 (WP_046060916.1, 408 aa)
  N-[(R)-4-phosphopantothenoyl]-L-cysteine + H(+) = (R)-4'-phosphopantetheine + CO2; (R)-4'-phosphopantothenate + L-cysteine + CTP = N-[(R)-4-phosphopantothenoyl]-L-cysteine + CMP + diphosphate + H(+)
- CoaD, Phosphopantetheine adenylyltransferase (COG0669; EC 2.7.7.3): MEALZ_RS04495 (WP_014147423.1, 161 aa)
  (R)-4'-phosphopantetheine + ATP + H(+) = 3'-dephospho-CoA + diphosphate
- CoaE, Dephospho-CoA kinase (COG0237; EC 2.7.1.24): MEALZ_RS03310 (WP_014147182.1, 201 aa)
  3'-dephospho-CoA + ATP = ADP + CoA + H(+)
Not found in this genome: GadA (COG0076), aPPS (COG1701), CoaA (COG1072), PanK (COG5146), PoK (COG1829), CAB4 (COG1019)
